Pathway: Naphthalene degradation - Bifidobacterium pseudolongum
KEGG pathway bpsp00626
Organism: Bifidobacterium pseudolongum (Prokaryotes > Bacteria > Actinomycetota > Bifidobacterium)
Derived from the reference map by orthology, which does not show that the pathway is active here.
Class: Metabolism > Xenobiotics biodegradation and metabolism

Reactions:
1-Hydroxymethylnaphthalene => 1-Naphthaldehyde. 1-Hydroxymethylnaphthalene + NAD+ <=> 1-Naphthaldehyde + NADH + H+ (R06917, EC 1.1.1.1). Catalysed by acetaldehyde dehydrogenase / alcohol dehydrogenase: AH67_02055.
(2-Naphthyl)methanol => 2-Naphthaldehyde. (2-Naphthyl)methanol + NAD+ <=> 2-Naphthaldehyde + NADH + H+ (R06927, EC 1.1.1.1). Catalysed by acetaldehyde dehydrogenase / alcohol dehydrogenase: AH67_02055.
